Organism: Pricia antarctica. Proteins placed by automatic annotation (unreviewed entries).

Sub-pathway: adenosylcobalamin from cob(II)yrinate a,c-diamide
Step 2 of 7: corrinoid adenosyltransferase (EC 2.5.1.17). Genes: SAMN05421636_11182 (A0A1G7IB48)
  2 cob(II)yrinate a,c diamide + reduced [electron-transfer flavoprotein] + 2 ATP = 2 adenosylcob(III)yrinate a,c-diamide + 2 triphosphate + oxidized [electron-transfer flavoprotein] + 3 H(+) [RHEA:11528]
  2 cob(II)alamin + reduced [electron-transfer flavoprotein] + 2 ATP = 2 adenosylcob(III)alamin + 2 triphosphate + oxidized [electron-transfer flavoprotein] + 3 H(+) [RHEA:28671]

Pathway: adenosylcobalamin biosynthesis (cofactor biosynthesis) in Pricia antarctica.
